Pathway: Oxidative phosphorylation - Neogale vison (American mink)
KEGG pathway nvs00190
Organism: Neogale vison (American mink) (Eukaryotes > Animals > Mammals > Carnivora)
The steps and any description are KEGG's general ones. This genome's genes are matched to them by orthology.
Class: Metabolism > Energy metabolism

Reactions
- Succinate + Quinone => Fumarate + Hydroquinone. Quinone + Succinate <=> Hydroquinone + Fumarate (R02164, EC 1.3.5.1). Catalysed by succinate dehydrogenase (ubiquinone) flavoprotein subunit: SDHA (122896387); succinate dehydrogenase (ubiquinone) iron-sulfur subunit: SDHB (122899501); succinate dehydrogenase (ubiquinone) cytochrome b560 subunit: 122910054, SDHC (122918379); succinate dehydrogenase (ubiquinone) membrane anchor subunit: SDHD (122912281).
- Ubiquinone + NADH + H+ => Ubiquinol + NAD+. Ubiquinone + NADH + H+ + 4 H+ <=> Ubiquinol + NAD+ + 4 H+ (R11945, EC 7.1.1.2). Catalysed by NADH-ubiquinone oxidoreductase chain 1: ND1 (14841852); NADH-ubiquinone oxidoreductase chain 2: ND2 (14841840); NADH-ubiquinone oxidoreductase chain 3: ND3 (14841846); NADH-ubiquinone oxidoreductase chain 4: ND4 (14841848); NADH-ubiquinone oxidoreductase chain 4L: ND4L (14841847); NADH-ubiquinone oxidoreductase chain 5: ND5 (14841849); NADH-ubiquinone oxidoreductase chain 6: ND6 (14841850); NADH dehydrogenase (ubiquinone) Fe-S protein 1: NDUFS1 (122902230); NADH dehydrogenase (ubiquinone) Fe-S protein 2: NDUFS2 (122918373); NADH dehydrogenase (ubiquinone) Fe-S protein 3: NDUFS3 (122912907); NADH dehydrogenase (ubiquinone) Fe-S protein 7: NDUFS7 (122909951); NADH dehydrogenase (ubiquinone) Fe-S protein 8: NDUFS8 (122913199); NADH dehydrogenase (ubiquinone) flavoprotein 1: NDUFV1 (122913194); NADH dehydrogenase (ubiquinone) flavoprotein 2: NDUFV2 (122903032).
- Ubiquinone + Succinate <=> Ubiquinol + Fumarate (R13223, EC 1.3.5.1). Catalysed by succinate dehydrogenase (ubiquinone) flavoprotein subunit: SDHA; succinate dehydrogenase (ubiquinone) iron-sulfur subunit: SDHB.

Other genes on the map
- 122910115: cytochrome b-c1 complex subunit Rieske, mitochondrial-like [K00411; EC 7.1.1.8]
- 122911488: cytochrome b-c1 complex subunit Rieske, mitochondrial [K00411; EC 7.1.1.8]
- CYTB (14841851): cytochrome b [K00412]
- 122904230: ubiquinol-cytochrome c reductase cytochrome c1 subunit [K00413]
- 122909454: ubiquinol-cytochrome c reductase core subunit 1 [K00414]
- 122895793: ubiquinol-cytochrome c reductase core subunit 2 [K00415]
- 122899923: ubiquinol-cytochrome c reductase subunit 6 [K00416]
- 122889565: ubiquinol-cytochrome c reductase subunit 7 [K00417]
- 122892438: ubiquinol-cytochrome c reductase subunit 7 [K00417]
- 122899957: ubiquinol-cytochrome c reductase subunit 7 [K00417]
- 122904422: ubiquinol-cytochrome c reductase subunit 7 [K00417]
- 122889942: ubiquinol-cytochrome c reductase subunit 8 [K00418]
- 122891839: ubiquinol-cytochrome c reductase subunit 8 [K00418]
- 122902031: ubiquinol-cytochrome c reductase subunit 9 [K00419]
- 122909942: ubiquinol-cytochrome c reductase subunit 10 [K00420]
- PPA2 (122889308): inorganic pyrophosphatase 2, mitochondrial [K01507; EC 3.6.1.1]
- 122890940: LOW QUALITY PROTEIN: inorganic pyrophosphatase 2, mitochondrial-like [K01507; EC 3.6.1.1]
- PPA1 (122900754): inorganic pyrophosphatase [K01507; EC 3.6.1.1]
- ATP4A (122911556): potassium-transporting ATPase alpha chain 1 [K01542; EC 7.2.2.19]
- ATP4B (122907905): potassium-transporting ATPase subunit beta [K01543; EC 7.2.2.19]
- ATP12A (122906890): potassium-transporting ATPase alpha chain 2 [K01544; EC 7.2.2.19]
- ATP8 (14841843): ATP synthase F0 subunit 8 [K02125]
- ATP6 (14841844): ATP synthase F0 subunit 6 [K02126]
- ATP5PB (122900323): ATP synthase F(0) complex subunit B1, mitochondrial [K02127]
- ATP5MC2 (122891642): ATP synthase F(0) complex subunit C2, mitochondrial [K02128]
- 122896727: ATP synthase F(0) complex subunit C3, mitochondrial-like [K02128]
- 122896778: ATP synthase F(0) complex subunit C2, mitochondrial-like [K02128]
- ATP5MC3 (122902615): ATP synthase F(0) complex subunit C3, mitochondrial [K02128]
- ATP5MC1 (122906610): ATP synthase F(0) complex subunit C1, mitochondrial [K02128]
- 122908798: ATP synthase F(0) complex subunit C2, mitochondrial-like [K02128]
- ATP5ME (122919142): F-type H+-transporting ATPase subunit e [K02129]
- ATP5MF (122896159): F-type H+-transporting ATPase subunit f [K02130]
- 122915804: F-type H+-transporting ATPase subunit f [K02130]
- 122896797: ATP synthase-coupling factor 6, mitochondrial [K02131]
- 122896839: ATP synthase-coupling factor 6, mitochondrial [K02131]
- ATP5PF (122908364): ATP synthase-coupling factor 6, mitochondrial [K02131]
- ATP5F1A (122902906): ATP synthase subunit alpha, mitochondrial [K02132]
- ATP5F1B (122891405): ATP synthase subunit beta, mitochondrial [K02133; EC 7.1.2.2]
- ATP5F1D (122909967): ATP synthase subunit delta, mitochondrial [K02134]
- 122901826: ATP synthase subunit epsilon, mitochondrial-like [K02135]
- 122904096: ATP synthase subunit epsilon, mitochondrial [K02135]
- 122906212: ATP synthase subunit epsilon, mitochondrial-like [K02135]
- ATP5F1E (122915928): ATP synthase subunit epsilon, mitochondrial [K02135]
- ATP5F1C (122890845): ATP synthase subunit gamma, mitochondrial isoform X1 [K02136]
- ATP5PO (122908319): ATP synthase subunit O, mitochondrial [K02137]
- 122900900: ATP synthase subunit d, mitochondrial-like [K02138]
- ATP5PD (122906004): ATP synthase subunit d, mitochondrial [K02138]
- ATP5MG (122912336): F-type H+-transporting ATPase subunit g [K02140]
- ATP6V1H (122904599): V-type proton ATPase subunit H isoform X1 [K02144]
- ATP6V1A (122908514): V-type proton ATPase catalytic subunit A isoform X1 [K02145; EC 7.1.2.2]
- ATP6V0D2 (122904469): V-type proton ATPase subunit d 2 [K02146]
- ATP6V0D1 (122911344): V-type proton ATPase subunit d 1 [K02146]
- ATP6V1B2 (122889801): V-type proton ATPase subunit B, brain isoform [K02147]
- ATP6V1B1 (122914969): V-type proton ATPase subunit B, kidney isoform [K02147]
- ATP6V1C1 (122904383): V-type proton ATPase subunit C 1 [K02148]
- ATP6V1C2 (122915312): V-type proton ATPase subunit C 2 isoform X1 [K02148]
- ATP6V1D (122893968): V-type proton ATPase subunit D [K02149]
- ATP6V1E1 (122892368): V-type proton ATPase subunit E 1 [K02150]
- ATP6V1E2 (122915667): V-type proton ATPase subunit E 2 [K02150]
- ATP6V1F (122905049): V-type proton ATPase subunit F [K02151]
- 122910634: V-type H+-transporting ATPase subunit G [K02152]
- ATP6V1G2 (122911818): V-type proton ATPase subunit G 2 [K02152]
- ATP6V1G1 (122917319): V-type proton ATPase subunit G 1 [K02152]
- ATP6V1G3 (122918172): V-type proton ATPase subunit G 3 [K02152]
- ATP6V0E1 (122892720): V-type proton ATPase subunit e 1 [K02153]
- 122900776: V-type H+-transporting ATPase subunit e [K02153]
- 122903946: V-type H+-transporting ATPase subunit e [K02153]
- ATP6V0E2 (122905196): V-type proton ATPase subunit e 2 [K02153]
- ATP6V0A2 (122903080): V-type proton ATPase 116 kDa subunit a2 [K02154]
- ATP6V0A4 (122905114): V-type proton ATPase 116 kDa subunit a [K02154]
- ATP6V0A1 (122906193): V-type proton ATPase 116 kDa subunit a1 isoform X1 [K02154]
- 122906194: V-type H+-transporting ATPase subunit a [K02154]
- TCIRG1 (122913200): V-type proton ATPase 116 kDa subunit a3 [K02154]
- ATP6V0C (122895567): V-type proton ATPase 16 kDa proteolipid subunit [K02155]
- COX1 (14841841): cytochrome c oxidase subunit I [K02256; EC 7.1.1.9]
- 122906777: protoheme IX farnesyltransferase, mitochondrial [K02257; EC 2.5.1.141]
- 122906561: cytochrome c oxidase assembly protein subunit 11 [K02258]
- COX15 (122901010): cytochrome c oxidase assembly protein COX15 homolog isoform X1 [K02259; EC 1.17.99.9]
- 122908536: cytochrome c oxidase assembly protein subunit 17 [K02260]
- COX2 (14841842): cytochrome c oxidase subunit II [K02261]
- COX3 (14841845): cytochrome c oxidase subunit III [K02262]
- 122911162: cytochrome c oxidase subunit 4 [K02263]
- 122915598: cytochrome c oxidase subunit 4 [K02263]
- 122893690: cytochrome c oxidase subunit 5a [K02264]
- 122915687: cytochrome c oxidase subunit 5b [K02265]
- 122894239: cytochrome c oxidase subunit 6a [K02266]
- 122895433: cytochrome c oxidase subunit 6a [K02266]
- 122903357: cytochrome c oxidase subunit 6a [K02266]
- 122891980: cytochrome c oxidase subunit 6b [K02267]
- 122911559: cytochrome c oxidase subunit 6b [K02267]
- 122912869: cytochrome c oxidase subunit 6b [K02267]
- 122913938: cytochrome c oxidase subunit 6b [K02267]
- 122896390: cytochrome c oxidase subunit 6c [K02268]
- 122914073: cytochrome c oxidase subunit 6c [K02268]
- 122897493: cytochrome c oxidase subunit 7a [K02270]
- 122903450: cytochrome c oxidase subunit 7a [K02270]
- 122905394: cytochrome c oxidase subunit 7a [K02270]
- 122911585: cytochrome c oxidase subunit 7a [K02270]
- COX7A2L (122915125): cytochrome c oxidase subunit 7a [K02270]
- 122889784: cytochrome c oxidase subunit 7b [K02271]
- 122897159: cytochrome c oxidase subunit 7b [K02271]
- 122900125: cytochrome c oxidase subunit 7b [K02271]
- 122897479: cytochrome c oxidase subunit 7c [K02272]
- 122910059: cytochrome c oxidase subunit 7c [K02272]
- 122917769: cytochrome c oxidase subunit 7c [K02272]
- 122914556: cytochrome c oxidase subunit 8 [K02273]
- ATP6V0B (122899872): V-type proton ATPase 21 kDa proteolipid subunit [K03661]
- ATP6AP1 (122897079): V-type proton ATPase subunit S1 [K03662]
- NDUFS4 (122894329): NADH dehydrogenase [ubiquinone] iron-sulfur protein 4, mitochondrial [K03937]
- 122897039: NADH dehydrogenase (ubiquinone) Fe-S protein 5 [K03938]
- NDUFS5 (122899787): NADH dehydrogenase [ubiquinone] iron-sulfur protein 5 [K03938]
- 122906214: NADH dehydrogenase (ubiquinone) Fe-S protein 5 [K03938]
- 122908823: NADH dehydrogenase (ubiquinone) Fe-S protein 5 [K03938]
- NDUFS6 (122896151): NADH dehydrogenase [ubiquinone] iron-sulfur protein 6, mitochondrial isoform X1 [K03939]
- NDUFV3 (122908267): NADH dehydrogenase [ubiquinone] flavoprotein 3, mitochondrial isoform X1 [K03944]
- NDUFA1 (122897149): NADH dehydrogenase [ubiquinone] 1 alpha subcomplex subunit 1 [K03945]
- 122915592: NADH dehydrogenase (ubiquinone) 1 alpha subcomplex subunit 1 [K03945]
- NDUFA2 (122890557): NADH dehydrogenase [ubiquinone] 1 alpha subcomplex subunit 2 [K03946]
- NDUFA3 (122911678): NADH dehydrogenase [ubiquinone] 1 alpha subcomplex subunit 3 [K03947]
- COXFA4L2 (122891482): NADH dehydrogenase [ubiquinone] 1 alpha subcomplex subunit 4-like 2 [K03948]
- 122894691: NADH dehydrogenase (ubiquinone) 1 alpha subcomplex subunit 4 [K03948]
- 122897372: NADH dehydrogenase (ubiquinone) 1 alpha subcomplex subunit 4 [K03948]
- 122903641: NADH dehydrogenase (ubiquinone) 1 alpha subcomplex subunit 4 [K03948]
- COXFA4 (122904860): cytochrome c oxidase subunit NDUFA4 [K03948]
- NDUFA5 (122905031): NADH dehydrogenase [ubiquinone] 1 alpha subcomplex subunit 5 [K03949]
- NDUFA6 (122891864): NADH dehydrogenase [ubiquinone] 1 alpha subcomplex subunit 6 [K03950]
- NDUFA7 (122909803): NADH dehydrogenase [ubiquinone] 1 alpha subcomplex subunit 7 [K03951]
- NDUFA8 (122917290): NADH dehydrogenase [ubiquinone] 1 alpha subcomplex subunit 8 [K03952]
- NDUFA9 (122891108): NADH dehydrogenase [ubiquinone] 1 alpha subcomplex subunit 9, mitochondrial [K03953]
- NDUFA10 (122902465): NADH dehydrogenase [ubiquinone] 1 alpha subcomplex subunit 10, mitochondrial [K03954]
- NDUFAB1 (122895608): acyl carrier protein, mitochondrial [K03955]
- NDUFA11 (122909833): NADH dehydrogenase [ubiquinone] 1 alpha subcomplex subunit 11 [K03956]
- NDUFB1 (122894479): NADH dehydrogenase [ubiquinone] 1 beta subcomplex subunit 1 [K03957]
- NDUFB2 (122905137): NADH dehydrogenase [ubiquinone] 1 beta subcomplex subunit 2, mitochondrial [K03958]
- NDUFB3 (122902186): NADH dehydrogenase [ubiquinone] 1 beta subcomplex subunit 3 [K03959]
- NDUFB4 (122908543): NADH dehydrogenase [ubiquinone] 1 beta subcomplex subunit 4 [K03960]
- 122909800: NADH dehydrogenase (ubiquinone) 1 beta subcomplex subunit 4 [K03960]
- NDUFB5 (122908719): NADH dehydrogenase [ubiquinone] 1 beta subcomplex subunit 5, mitochondrial isoform X1 [K03961]
- NDUFB6 (122917534): NADH dehydrogenase [ubiquinone] 1 beta subcomplex subunit 6 [K03962]
- NDUFB7 (122909545): NADH dehydrogenase [ubiquinone] 1 beta subcomplex subunit 7 [K03963]
- NDUFB8 (122901022): NADH dehydrogenase [ubiquinone] 1 beta subcomplex subunit 8, mitochondrial [K03964]
- NDUFB9 (122904311): NADH dehydrogenase [ubiquinone] 1 beta subcomplex subunit 9 [K03965]
- NDUFB10 (122896181): NADH dehydrogenase [ubiquinone] 1 beta subcomplex subunit 10 [K03966]
- 122892467: NADH dehydrogenase (ubiquinone) 1 subunit C1 [K03967]
- 122903016: NADH dehydrogenase (ubiquinone) 1 subunit C1 [K03967]
- NDUFC1 (122919183): NADH dehydrogenase [ubiquinone] 1 subunit C1, mitochondrial [K03967]
- NDUFC2 (122912547): NADH dehydrogenase [ubiquinone] 1 subunit C2 [K03968]
- 122902631: cytochrome c [K08738]
- 122902991: cytochrome c [K08738]
- 122904917: cytochrome c [K08738]
- NDUFB11 (122897625): NADH dehydrogenase [ubiquinone] 1 beta subcomplex subunit 11, mitochondrial [K11351]
- NDUFA12 (122891747): NADH dehydrogenase [ubiquinone] 1 alpha subcomplex subunit 12 [K11352]
- NDUFA13 (122909517): NADH dehydrogenase [ubiquinone] 1 alpha subcomplex subunit 13 [K11353]
- LHPP (122901197): phospholysine phosphohistidine inorganic pyrophosphate phosphatase isoform X1 [K11725; EC 3.6.1.1, 3.1.3.-]

Modules complete in this genome
- NADH:ubiquinone oxidoreductase, mitochondria (M00142)
- NADH dehydrogenase (ubiquinone) Fe-S protein/flavoprotein complex, mitochondria (M00143)
- NADH dehydrogenase (ubiquinone) 1 alpha subcomplex (M00146)
- NADH dehydrogenase (ubiquinone) 1 beta subcomplex (M00147)
- Succinate dehydrogenase (ubiquinone) (M00148)
- Cytochrome bc1 complex respiratory unit (M00151)
- Cytochrome bc1 complex (M00152)
- Cytochrome c oxidase (M00154)
- F-type ATPase, eukaryotes (M00158)
- V-type ATPase, eukaryotes (M00160)
